MapMan bin: Cell cycle organisation > cell cycle control > cyclin-dependent regulation > cyclin activities > cyclin (CYCB)
Species: Durio zibethinus
Database: MapMan bin assignment (PLAZA 5.0)
Identifier: 13.1.1.1.2
Parent bin: Cell cycle organisation > cell cycle control > cyclin-dependent regulation > cyclin activities

Genes assigned to this bin (13):
Duzib041G0120 Duzib106G0592 Duzib106G1101 Duzib116G0113 Duzib128G0583 Duzib132G1168 Duzib147G1019 Duzib150G0046 Duzib150G0984 Duzib168G0143 Duzib170G0908 Duzib264G0990 Duzib268G1049
